# Arginine biosynthesis - Brevundimonas diminuta
KEGG pathway bdm00220
Organism: Brevundimonas diminuta (Prokaryotes > Bacteria > Alphaproteobacteria > Brevundimonas)
Derived from the reference map by orthology, which does not show that the pathway is active here.
Class: Metabolism > Amino acid metabolism

[Ornithine biosynthesis, glutamate => ornithine (module M00028, complete in this genome)]
1) L-Glutamate => N-Acetyl-L-glutamate. Acetyl-CoA + L-Glutamate <=> CoA + N-Acetyl-L-glutamate (R00259, EC 2.3.1.1). Catalysed by glutamate N-acetyltransferase / amino-acid N-acetyltransferase: argJ (EQG53_05260).
2) N-Acetyl-L-glutamate => N-Acetyl-L-glutamate 5-phosphate. ATP + N-Acetyl-L-glutamate <=> ADP + N-Acetyl-L-glutamate 5-phosphate (R02649, EC 2.7.2.8). Catalysed by acetylglutamate kinase: argB (EQG53_06365).
3) N-Acetyl-L-glutamate 5-phosphate => N-Acetyl-L-glutamate 5-semialdehyde. N-Acetyl-L-glutamate 5-semialdehyde + Orthophosphate + NADP+ <=> N-Acetyl-L-glutamate 5-phosphate + NADPH + H+ (R03443, EC 1.2.1.38). Catalysed by N-acetyl-gamma-glutamyl-phosphate reductase: argC (EQG53_14070).
4) N-Acetyl-L-glutamate 5-semialdehyde => N-Acetylornithine. N-Acetylornithine + 2-Oxoglutarate <=> N-Acetyl-L-glutamate 5-semialdehyde + L-Glutamate (R02283, EC 2.6.1.11). Catalysed by acetylornithine/N-succinyldiaminopimelate aminotransferase: EQG53_06905, EQG53_02830.
5) N-Acetylornithine <=> L-Ornithine. N-Acetylornithine + L-Glutamate <=> L-Ornithine + N-Acetyl-L-glutamate (R02282, EC 2.3.1.35). Catalysed by glutamate N-acetyltransferase / amino-acid N-acetyltransferase: argJ.

[Arginine biosynthesis, ornithine => arginine (module M00844, complete in this genome)]
1) Carbamoyl phosphate + L-Ornithine => L-Citrulline. Carbamoyl phosphate + L-Ornithine <=> Orthophosphate + L-Citrulline (R01398, EC 2.1.3.3). Catalysed by ornithine carbamoyltransferase: argF (EQG53_02825).
2) L-Citrulline + L-Aspartate => N-(L-Arginino)succinate. ATP + L-Citrulline + L-Aspartate <=> AMP + Diphosphate + N-(L-Arginino)succinate (R01954, EC 6.3.4.5). Catalysed by argininosuccinate synthase: EQG53_04220.
3) N-(L-Arginino)succinate => L-Arginine + Fumarate. N-(L-Arginino)succinate <=> Fumarate + L-Arginine (R01086, EC 4.3.2.1). Catalysed by argininosuccinate lyase: argH (EQG53_01595).

[Ornithine-ammonia cycle (module M00978, partly present)]
1) Ammonia => L-Glutamine. ATP + L-Glutamate + Ammonia <=> ADP + Orthophosphate + L-Glutamine (R00253, EC 6.3.1.2). Catalysed by glutamine synthetase: glnA (EQG53_11375).
2) L-Glutamine => Carbamoyl phosphate. 2 ATP + L-Glutamine + HCO3- + H2O <=> 2 ADP + Orthophosphate + L-Glutamate + Carbamoyl phosphate (R00575, EC 6.3.5.5). Catalysed by carbamoyl-phosphate synthase large subunit: EQG53_00330; carbamoyl-phosphate synthase small subunit: EQG53_00310.
3) Carbamoyl phosphate => L-Citrulline. Reaction R01398 (argF), as in step 1 of module M00844.
4) L-Citrulline => N-(L-Arginino)succinate. Reaction R01954 (EQG53_04220), as in step 2 of module M00844.
5) N-(L-Arginino)succinate => L-Arginine. Reaction R01086 (argH), as in step 3 of module M00844.
6) L-Arginine => CO2 + Ammonia. Reaction R13308. No gene is listed for this step.

[Further reactions]
L-Glutamate <=> Ammonia. L-Glutamate + NAD+ + H2O <=> 2-Oxoglutarate + Ammonia + NADH + H+ (R00243, EC 1.4.1.2). Catalysed by glutamate dehydrogenase: EQG53_03950.
L-Glutamate <=> Ammonia. L-Glutamate + NADP+ + H2O <=> 2-Oxoglutarate + Ammonia + NADPH + H+ (R00248, EC 1.4.1.4). Catalysed by glutamate dehydrogenase (NADP+): EQG53_04230.
L-Glutamine => Ammonia. L-Glutamine + H2O <=> L-Glutamate + Ammonia (R00256, EC 3.5.1.2, 6.3.5.5). Catalysed by carbamoyl-phosphate synthase large subunit: EQG53_00330; carbamoyl-phosphate synthase small subunit: EQG53_00310; phosphoribosylformylglycinamidine synthase subunit PurQ / glutaminase: purQ (EQG53_16355).
2-Oxoglutarate => L-Glutamate. L-Aspartate + 2-Oxoglutarate <=> Oxaloacetate + L-Glutamate (R00355, EC 2.6.1.1). Catalysed by aspartate aminotransferase: EQG53_10695.

[Modules complete in this genome]
Ornithine biosynthesis, glutamate => ornithine (M00028)
Arginine biosynthesis, ornithine => arginine (M00844)
